Phospholipid biosynthesis in Methanolacinia petrolearia DSM 11571

Genome GCF_000147875.1 (Euryarchaeota); 3 of 8 orthologous groups present.

- CdsA, CDP-diglyceride synthetase (COG0575; EC 2.7.7.41): MPET_RS06655 (WP_013329249.1, 163 aa)
- Cls, Phosphatidylserine/phosphatidylglycerophosphate/cardiolipin synthase (COG1502; EC 2.7.8.8): MPET_RS00855 (WP_013328125.1, 570 aa), MPET_RS06900 (WP_013329296.1, 492 aa)
- PgsA, Phosphatidylglycerophosphate synthase (COG0558; EC 2.7.8.5): MPET_RS03965 (WP_013328730.1, 213 aa), MPET_RS12020 (WP_013330307.1, 200 aa)
Not found in this genome: PlsB (COG2937), PlsC (COG0204), Psd (COG0688), PgpA (COG1267), PgpB (COG0671)
